Pathway: Riboflavin metabolism - Ensifer aridi
KEGG pathway eaw00740
Organism: Ensifer aridi (Prokaryotes > Bacteria > Alphaproteobacteria > Ensifer)
Projected from a reference pathway through KEGG orthologs, so not all of it need apply to this organism.
Only part of this genome's gene assignments is listed here.
Class: Metabolism > Metabolism of cofactors and vitamins

[Reactions]
GTP => 2,5-Diamino-6-(5-phospho-D-ribosylamino)pyrimidin-4(3H)-one. GTP + 4 H2O <=> Formate + 2,5-Diamino-6-(5-phospho-D-ribosylamino)pyrimidin-4(3H)-one + 2 Orthophosphate (R00425, EC 3.5.4.25). Catalysed by 3,4-dihydroxy 2-butanone 4-phosphate synthase / GTP cyclohydrolase II: ribB (ACEP9W_09480).
2,5-Diamino-6-(5-phospho-D-ribosylamino)pyrimidin-4(3H)-one => 5-Amino-6-(5'-phosphoribosylamino)uracil. 2,5-Diamino-6-(5-phospho-D-ribosylamino)pyrimidin-4(3H)-one + H2O <=> 5-Amino-6-(5'-phosphoribosylamino)uracil + Ammonia (R03459, EC 3.5.4.26). Catalysed by diaminohydroxyphosphoribosylaminopyrimidine deaminase / 5-amino-6-(5-phosphoribosylamino)uracil reductase: ribD (ACEP9W_07910).
5-Amino-6-(5'-phosphoribosylamino)uracil => 5-Amino-6-(5'-phospho-D-ribitylamino)uracil. 5-Amino-6-(5'-phospho-D-ribitylamino)uracil + NADP+ <=> 5-Amino-6-(5'-phosphoribosylamino)uracil + NADPH + H+ (R03458, EC 1.1.1.193). Catalysed by diaminohydroxyphosphoribosylaminopyrimidine deaminase / 5-amino-6-(5-phosphoribosylamino)uracil reductase: ribD.
D-Ribulose 5-phosphate => L-3,4-Dihydroxybutan-2-one 4-phosphate. D-Ribulose 5-phosphate <=> L-3,4-Dihydroxybutan-2-one 4-phosphate + Formate (R07281, EC 4.1.99.12). Catalysed by 3,4-dihydroxy 2-butanone 4-phosphate synthase / GTP cyclohydrolase II: ribB.
Reduced FMN => Dimethylbenzimidazole. Reduced FMN + Oxygen <=> Dimethylbenzimidazole + D-Erythrose 4-phosphate + H2O (R09083, EC 1.13.11.79). Catalysed by 5,6-dimethylbenzimidazole synthase: bluB (ACEP9W_04375).
FMN => Reduced FMN. Reduced FMN + NADP+ <=> FMN + NADPH + H+ (R05706, EC 1.5.1.38). Catalysed by FMN reductase: msuE (ACEP9W_11730).
